Schizosaccharomyces_pombe (Yeast-Species-GEMs, models), a genome-scale metabolic model of Schizosaccharomyces pombe: subsystems with one or two reactions

Cell cycle - yeast
1. acid phosphatase (secreted), EC 3.1.3.2
   FMN + H2O -> phosphate + riboflavin  (extracellular)
   Genes: PPA2_SCHPO or PPA3_SCHPO or PPA1_SCHPO

Various types of N-glycan biosynthesis
1. alpha 1,2-mannosyltransferase, EC 2.4.1.-
   beta-D-mannosyldiacetylchitobiosyldiphosphodolichol + GDP-alpha-D-mannose -> alpha-D-mannosyl-beta-D-mannosyldiacetylchitobiosyldiphosphodolichol + GDP + H+  (Golgi)
   Genes: OMH4_SCHPO or OMH3_SCHPO or OMH5_SCHPO or OMH1_SCHPO
2. beta-1,4 mannosyltransferase, EC 2.4.1.142
   GDP-alpha-D-mannose + N,N'-diacetylchitobiosyldiphosphodolichol -> beta-D-mannosyldiacetylchitobiosyldiphosphodolichol + GDP  (cytoplasm)
   Genes: ALG1_SCHPO

Other types of O-glycan biosynthesis
1. alpha 1,2-mannosyltransferase, EC 2.4.1.-
   beta-D-mannosyldiacetylchitobiosyldiphosphodolichol + GDP-alpha-D-mannose -> alpha-D-mannosyl-beta-D-mannosyldiacetylchitobiosyldiphosphodolichol + GDP + H+  (Golgi)
   Genes: OMH4_SCHPO or OMH3_SCHPO or OMH5_SCHPO or OMH1_SCHPO
2. dolichyl-phosphate-mannose--protein mannosyltransferase, EC 2.4.1.109
   dolichyl D-mannosyl phosphate -> dolichyl phosphate + H+ + mannan  (endoplasmic reticulum)
   Genes: (PMT2_SCHPO and PMT1_SCHPO) or PMT1_SCHPO or PMT4_SCHPO or PMT2_SCHPO

Mannose type O-glycan biosynthesis
1. dolichyl-phosphate-mannose--protein mannosyltransferase, EC 2.4.1.109
   dolichyl D-mannosyl phosphate -> dolichyl phosphate + H+ + mannan  (endoplasmic reticulum)
   Genes: (PMT2_SCHPO and PMT1_SCHPO) or PMT1_SCHPO or PMT4_SCHPO or PMT2_SCHPO

Taurine and hypotaurine metabolism
1. g-glutamyltransferase, EC 2.3.2.2, 3.4.19.13
   glutathione + L-alanine -> L-cysteinylglycine + L-gamma-glutamyl-L-alanine  (cytoplasm)
   Genes: GGT2_SCHPO or GGT1_SCHPO
2. glutamate dehydrogenase (NAD), EC 1.4.1.2
   H2O + L-glutamate + NAD -> 2-oxoglutarate + ammonium + H+ + NADH  (cytoplasm)
   Genes: GDH2_SCHPO

Carbapenem biosynthesis
1. glutamate 5-kinase, EC 2.7.2.11
   ATP + L-glutamate -> ADP + L-gamma-glutamyl phosphate  (cytoplasm)
   Genes: PROB_SCHPO
2. glutamate-5-semialdehyde dehydrogenase, EC 1.2.1.41
   H+ + L-gamma-glutamyl phosphate + NADPH -> L-glutamic 5-semialdehyde + NADP(+) + phosphate  (cytoplasm)
   Genes: PROA_SCHPO